One subsystem of EMBL GEMs Promicromonospora sukumoe 327MFSha3 1, a genome-scale metabolic model of Promicromonospora sukumoe 327MFSha3 1: 20 reactions and 23 genes.
The model file names no subsystems; reactions are grouped by the subsystem or pathway that their identifiers have in BiGG, VMH, KEGG or MetaCyc, so a group may be only a fragment of its pathway.

reaction | equation | compartment | EC | gene rule | PMID
3-deoxy-D-arabino-heptulosonate 7-phosphate synthetase | D-Erythrose 4-phosphate + H2O + Phosphoenolpyruvate => 2-Dehydro-3-deoxy-D-arabino-heptonate 7-phosphate + Phosphate | cytosol | 2.5.1.54 | WP_020014325.1 or WP_020017880.1 | -
3-dehydroquinate synthase | 2-Dehydro-3-deoxy-D-arabino-heptonate 7-phosphate => 3-Dehydroquinate + Phosphate | cytosol | 4.2.3.4 | WP_020015434.1 | -
3-dehydroquinate dehydratase, irreversible | 3-Dehydroquinate => 3-Dehydroshikimate + H2O | cytosol | 4.2.1.10 | WP_020017182.1 or WP_033325945.1 | -
Shikimate dehydrogenase | 3-Dehydroshikimate + H+ + NADPH <=> NADP+ + Shikimate | cytosol | 1.1.1.282 | WP_020012983.1 or WP_020015437.1 | -
Shikimate kinase | ATP + Shikimate => ADP + H+ + Shikimate 5-phosphate | cytosol | 2.7.1.71 | WP_020015435.1 | -
3-phosphoshikimate 1-carboxyvinyltransferase | Phosphoenolpyruvate + Shikimate 5-phosphate <=> 5-O-(1-Carboxyvinyl)-3-phosphoshikimate + Phosphate | cytosol | 2.5.1.19 | WP_020016494.1 | -
Chorismate synthase | 5-O-(1-Carboxyvinyl)-3-phosphoshikimate => Chorismate + Phosphate | cytosol | 4.2.3.5 | WP_026365707.1 | -
Anthranilate synthase | Chorismate + L-Glutamine => Anthranilate + L-Glutamate + H+ + Pyruvate | cytosol | 4.1.3.27 | WP_020014737.1 | -
Anthranilate phosphoribosyltransferase | Anthranilate + 5-Phospho-alpha-D-ribose 1-diphosphate => Diphosphate + N-(5-Phospho-D-ribosyl)anthranilate | cytosol | 2.4.2.18 | WP_084468071.1 | -
Phosphoribosylanthranilate isomerase (irreversible) | N-(5-Phospho-D-ribosyl)anthranilate => 1-(2-Carboxyphenylamino)-1-deoxy-D-ribulose 5-phosphate | cytosol | 5.3.1.24 | WP_020016652.1 | -
Indole-3-glycerol-phosphate synthase | 1-(2-Carboxyphenylamino)-1-deoxy-D-ribulose 5-phosphate + H+ => C'-(3-Indolyl)-glycerol 3-phosphate + CO2 + H2O | cytosol | 4.1.1.48 | WP_020014742.1 | -
Tryptophan synthase (indoleglycerol phosphate) | C'-(3-Indolyl)-glycerol 3-phosphate + L-Serine => Glyceraldehyde 3-phosphate + H2O + L-Tryptophan | cytosol | 4.2.1.20 | WP_020014743.1 and WP_020014744.1 | -
Tryptophan synthase (indoleglycerol phosphate) | C'-(3-Indolyl)-glycerol 3-phosphate => Glyceraldehyde 3-phosphate + Indole | cytosol | 4.2.1.20 | WP_020014743.1 and WP_020014744.1 | -
Tryptophan synthase (indole) | Indole + L-Serine => H2O + L-Tryptophan | cytosol | 4.2.1.20 | WP_020014743.1 and WP_020014744.1 | -
Phenylalanine transaminase | 2-Oxoglutarate + L-Phenylalanine <=> L-Glutamate + Phenylpyruvate | cytosol | 2.6.1.9 | WP_020014284.1 or WP_020017339.1 or WP_020017583.1 or WP_020018181.1 | -
Tyrosine transaminase | 2-Oxoglutarate + L-Tyrosine <=> 3-(4-Hydroxyphenyl)pyruvate + L-Glutamate | cytosol | 2.6.1.1, 2.6.1.5, 2.6.1.57 | WP_020014284.1 or WP_020017583.1 or WP_020018181.1 | -
Indolepyruvate ferredoxin oxidoreductase (phenylpyvurate) | CoA + Phenylpyruvate + Ferredoxin (oxidized form 4:2) <=> CO2 + H+ + Phenylacetyl-CoA + Ferredoxin (reduced form 4:2) | cytosol | - | - | -
Chorismate mutase | Chorismate => Prephenate | cytosol | 5.4.99.5 | WP_020016948.1 or WP_020017565.1 | -
Prephenate dehydrogenase | NAD+ + Prephenate => 3-(4-Hydroxyphenyl)pyruvate + CO2 + NADH | cytosol | 1.3.1.12 | WP_020016948.1 or WP_020017564.1 | -
Prephenate dehydratase | H+ + Prephenate => CO2 + H2O + Phenylpyruvate | cytosol | 4.2.1.91 | WP_020017565.1 | -

Genes: WP_084468071.1, WP_020014737.1, WP_020016948.1, WP_020017565.1, WP_026365707.1, WP_020014325.1, WP_020017880.1, WP_020015434.1, WP_020017182.1, WP_033325945.1, WP_020014742.1, WP_020014284.1, WP_020017339.1, WP_020017583.1, WP_020018181.1, WP_020017564.1, WP_020016652.1, WP_020016494.1, WP_020012983.1, WP_020015437.1, WP_020015435.1, WP_020014743.1, WP_020014744.1

Subsystem: Tyrosine, Tryptophan, and Phenylalanine Metabolism